Pathway: Nicotinate and nicotinamide metabolism - Enterobacter intestinihominis
KEGG pathway eit00760
Organism: Enterobacter intestinihominis (Prokaryotes > Bacteria > Enterobacteria > Enterobacter)
The steps and any description are KEGG's general ones. This genome's genes are matched to them by orthology.
Only part of this genome's gene assignments is listed here.
Class: Metabolism > Metabolism of cofactors and vitamins

NAD biosynthesis, aspartate => quinolinate => NAD (module M00115, partly present)
(1) L-Aspartate => Iminoaspartate. Reaction R00481 or R07410 or R07407.
(2) Iminoaspartate => Quinolinate. Quinolinate + 2 H2O + Orthophosphate <=> Iminoaspartate + Glycerone phosphate (R04292, EC 2.5.1.72). Catalysed by quinolinate synthase: nadA (ACN6BD_06495).
(3) Quinolinate => Nicotinate D-ribonucleotide. Reaction R03348.
(4) Nicotinate D-ribonucleotide <=> Deamino-NAD+. ATP + Nicotinate D-ribonucleotide <=> Diphosphate + Deamino-NAD+ (R03005, EC 2.7.7.18). Catalysed by nicotinate-nucleotide adenylyltransferase: nadD (ACN6BD_06070).
(5) Deamino-NAD+ => NAD+. ATP + Deamino-NAD+ + Ammonia <=> AMP + Diphosphate + NAD+ (R00189, EC 6.3.1.5). Catalysed by NAD+ synthase: nadE (ACN6BD_08695).

Further reactions
* Succinate semialdehyde => Succinate. Succinate semialdehyde + NAD+ + H2O <=> Succinate + NADH + H+ (R00713, EC 1.2.1.16, 1.2.1.24). Catalysed by succinate-semialdehyde dehydrogenase: sad (ACN6BD_10930).
* Succinate semialdehyde => Succinate. Succinate semialdehyde + NADP+ + H2O <=> Succinate + NADPH + H+ (R00714, EC 1.2.1.16). Catalysed by succinate-semialdehyde dehydrogenase: sad.
* Nicotinate D-ribonucleotide <=> Nicotinate. Nicotinate D-ribonucleotide + Diphosphate + ADP + Orthophosphate <=> Nicotinate + 5-Phospho-alpha-D-ribose 1-diphosphate + ATP + H2O + H+ (R01724, EC 6.3.4.21). Catalysed by nicotinate phosphoribosyltransferase: pncB (ACN6BD_07565).
* Nicotinate D-ribonucleotide => Nicotinate D-ribonucleoside. Nicotinate D-ribonucleotide + H2O <=> Nicotinate D-ribonucleoside + Orthophosphate (R03346, EC 3.1.3.5). Catalysed by 5'-nucleotidase: nagD (ACN6BD_06205); 5'/3'-nucleotidase: surE (ACN6BD_17415).
* Nicotinate D-ribonucleoside <=> Nicotinate. Nicotinate D-ribonucleoside + Orthophosphate <=> Nicotinate + alpha-D-Ribose 1-phosphate + H+ (R02295, EC 2.4.2.1). Catalysed by purine-nucleoside phosphorylase: deoD (ACN6BD_03180).
* Deamino-NAD+ => Nicotinate D-ribonucleotide. Deamino-NAD+ + H2O <=> AMP + Nicotinate D-ribonucleotide (R03004, EC 3.6.1.22, 3.6.1.9). Catalysed by NAD+ diphosphatase: nudC (ACN6BD_01280); nucleoside triphosphate diphosphatase: mazG (ACN6BD_17535).
* Nicotinamide => Nicotinate. Nicotinamide + H2O <=> Nicotinate + Ammonia (R01268, EC 3.5.1.19). Catalysed by nicotinamidase/pyrazinamidase: pncA (ACN6BD_08570).
* NAD+ => Nicotinamide D-ribonucleotide. NAD+ + H2O <=> AMP + Nicotinamide D-ribonucleotide (R00103, EC 3.6.1.22, 3.6.1.9). Catalysed by NAD+ diphosphatase: nudC; nucleoside triphosphate diphosphatase: mazG.
* Nicotinamide D-ribonucleotide <=> NAD+. ATP + Nicotinamide D-ribonucleotide <=> Diphosphate + NAD+ (R00137, EC 2.7.7.18). Catalysed by nicotinate-nucleotide adenylyltransferase: nadD.
* NAD+ => NADP+. ATP + NAD+ <=> ADP + NADP+ (R00104, EC 2.7.1.23). Catalysed by NAD+ kinase: nadK (ACN6BD_16700).
* NAD+ => Nicotinamide. NAD+ + Histone N6-acetyl-L-lysine + H2O <=> Nicotinamide + Histone-L-lysine + O-Acetyl-ADP-ribose + H+ (R10633, EC 2.3.1.286). Catalysed by NAD-dependent protein deacetylase/lipoamidase: cobB (ACN6BD_08355).
* NAD+ => Nicotinamide. NAD+ + Protein N6-acetyl-L-lysine + H2O <=> Nicotinamide + Protein lysine + O-Acetyl-ADP-ribose + H+ (R10634, EC 2.3.1.286). Catalysed by NAD-dependent protein deacetylase/lipoamidase: cobB.
* NAD+ <=> NADP+. NADPH + NAD+ + H+ <=> NADP+ + NADH + H+ (R13176, EC 7.1.1.1). Catalysed by proton-translocating NAD(P)+ transhydrogenase subunit beta: pntB (ACN6BD_09470).
* Nicotinamide D-ribonucleotide => Nicotinamide-beta-riboside. Nicotinamide D-ribonucleotide + H2O <=> Nicotinamide-beta-riboside + Orthophosphate (R02323, EC 3.1.3.5). Catalysed by 5'-nucleotidase: nagD; 5'/3'-nucleotidase: surE.
* Nicotinamide-beta-riboside <=> Nicotinamide. Nicotinamide-beta-riboside + Orthophosphate <=> Nicotinamide + alpha-D-Ribose 1-phosphate (R02294, EC 2.4.2.1). Catalysed by purine-nucleoside phosphorylase: deoD.
